Pathway: Tryptophan metabolism - Eptesicus fuscus (big brown bat)
KEGG pathway efus00380
Organism: Eptesicus fuscus (big brown bat) (Eukaryotes > Animals > Mammals > Chiroptera)
The steps and any description are KEGG's general ones. This genome's genes are matched to them by orthology.
Class: Metabolism > Amino acid metabolism

Tryptophan metabolism, tryptophan => kynurenine => 2-aminomuconate (module M00038, complete in this genome)
Step 1: L-Tryptophan => L-Formylkynurenine. L-Tryptophan + Oxygen <=> L-Formylkynurenine (R00678, EC 1.13.11.11, 1.13.11.52). Catalysed by tryptophan 2,3-dioxygenase: TDO2 (103288822); indoleamine 2,3-dioxygenase: IDO1 (103288165), IDO2 (103288287).
Step 2: L-Formylkynurenine => L-Kynurenine. L-Formylkynurenine + H2O <=> Formate + L-Kynurenine (R01959, EC 3.5.1.9). Catalysed by arylformamidase: AFMID (103298381).
Step 3: L-Kynurenine => 3-Hydroxy-L-kynurenine. L-Kynurenine + Oxygen + NADPH + H+ <=> 3-Hydroxy-L-kynurenine + NADP+ + H2O (R01960, EC 1.14.13.9). Catalysed by kynurenine 3-monooxygenase: KMO (103301628).
Step 4: 3-Hydroxy-L-kynurenine => 3-Hydroxyanthranilate. 3-Hydroxy-L-kynurenine + H2O <=> 3-Hydroxyanthranilate + L-Alanine (R02668, EC 3.7.1.3). Catalysed by kynureninase: KYNU (103287778).
Step 5: 3-Hydroxyanthranilate => 2-Amino-3-carboxymuconate semialdehyde. 3-Hydroxyanthranilate + Oxygen <=> 2-Amino-3-carboxymuconate semialdehyde (R02665, EC 1.13.11.6). Catalysed by 3-hydroxyanthranilate 3,4-dioxygenase: HAAO (103305438).
Step 6: 2-Amino-3-carboxymuconate semialdehyde => 2-Aminomuconate semialdehyde. 2-Amino-3-carboxymuconate semialdehyde <=> 2-Aminomuconate semialdehyde + CO2 (R04323, EC 4.1.1.45). Catalysed by aminocarboxymuconate-semialdehyde decarboxylase: ACMSD (103287757).
Step 7: 2-Aminomuconate semialdehyde => 2-Aminomuconate. 2-Aminomuconate semialdehyde + NAD+ + H2O <=> 2-Aminomuconate + H+ + NADH (R03889, EC 1.2.1.32). Catalysed by aminomuconate-semialdehyde dehydrogenase: ALDH8A1 (103305444).

Melatonin biosynthesis, animals, tryptophan => serotonin => melatonin (module M00037, complete in this genome)
Step 1: L-Tryptophan => 5-Hydroxy-L-tryptophan. Tetrahydrobiopterin + L-Tryptophan + Oxygen <=> 5-Hydroxy-L-tryptophan + Dihydrobiopterin + H2O (R01814, EC 1.14.16.4). Catalysed by tryptophan 5-monooxygenase: TPH1 (103292802), TPH2 (103298765).
Step 2: 5-Hydroxy-L-tryptophan => Serotonin. 5-Hydroxy-L-tryptophan <=> Serotonin + CO2 (R02701, EC 4.1.1.28). Catalysed by aromatic-L-amino-acid/L-tryptophan decarboxylase: DDC (103294197).
Step 3: Serotonin => N-Acetylserotonin. Acetyl-CoA + Serotonin <=> CoA + N-Acetylserotonin (R02911, EC 2.3.1.87). Catalysed by arylalkylamine N-acetyltransferase: AANAT (103298393).
Step 4: N-Acetylserotonin => Melatonin. S-Adenosyl-L-methionine + N-Acetylserotonin <=> S-Adenosyl-L-homocysteine + Melatonin (R03130, EC 2.1.1.4). Catalysed by acetylserotonin O-methyltransferase: ASMT (129150051).

Further reactions
- L-Tryptophan => Tryptamine. L-Tryptophan <=> Tryptamine + CO2 (R00685, EC 4.1.1.105, 4.1.1.28). Catalysed by aromatic-L-amino-acid/L-tryptophan decarboxylase: DDC.
- 3-Hydroxyanthranilate => Cinnavalininate. 2 3-Hydroxyanthranilate + 4 Oxygen <=> Cinnavalininate + 2 Superoxide + 2 Hydrogen peroxide + 2 H+ (R02670, EC 1.11.1.6). Catalysed by catalase: CAT (103290885).
- Indole-3-acetaldehyde => Indole-3-acetate. Indole-3-acetaldehyde + NAD+ + H2O <=> Indole-3-acetate + NADH + H+ (R02678, EC 1.2.1.3). Catalysed by aldehyde dehydrogenase (NAD+): ALDH1B1 (103286412), ALDH2 (103287059), ALDH16A1 (103297631), ALDH3A2 (103299400), 129147175; aldehyde dehydrogenase family 9 member A1: ALDH9A1 (103296559); aldehyde dehydrogenase family 7 member A1: ALDH7A1 (103285942).
- L-Tryptophan => Indolepyruvate. L-Tryptophan + H2O + Oxygen <=> Indolepyruvate + Ammonia + Hydrogen peroxide (R00677, EC 1.4.3.2). Catalysed by L-amino-acid oxidase: 103294923, IL4I1 (103297762).
- L-Formylkynurenine => Formylanthranilate. L-Formylkynurenine + H2O <=> Formylanthranilate + L-Alanine (R03936, EC 3.7.1.3). Catalysed by kynureninase: KYNU.
- Formylanthranilate => Anthranilate. Formylanthranilate + H2O <=> Formate + Anthranilate (R00988, EC 3.5.1.9). Catalysed by arylformamidase: AFMID.
- L-Kynurenine => Anthranilate. L-Kynurenine + H2O <=> Anthranilate + L-Alanine (R00987, EC 3.7.1.3). Catalysed by kynureninase: KYNU.
- L-Kynurenine => 4-(2-Aminophenyl)-2,4-dioxobutanoate. L-Kynurenine + 2-Oxoglutarate <=> 4-(2-Aminophenyl)-2,4-dioxobutanoate + L-Glutamate (R01956, EC 2.6.1.7). Catalysed by kynurenine---oxoglutarate transaminase / cysteine-S-conjugate beta-lyase / glutamine---phenylpyruvate transaminase: KYAT1 (103296179), KYAT3 (103300872); kynurenine/2-aminoadipate aminotransferase: AADAT (103298469).
- 3-Hydroxy-L-kynurenine => 4-(2-Amino-3-hydroxyphenyl)-2,4-dioxobutanoate. 3-Hydroxy-L-kynurenine + 2-Oxoglutarate <=> 4-(2-Amino-3-hydroxyphenyl)-2,4-dioxobutanoate + L-Glutamate (R04171, EC 2.6.1.7). Catalysed by kynurenine---oxoglutarate transaminase / cysteine-S-conjugate beta-lyase / glutamine---phenylpyruvate transaminase: KYAT1, KYAT3; kynurenine/2-aminoadipate aminotransferase: AADAT.
- 3-Hydroxykynurenamine => 4,8-Dihydroxyquinoline. 3-Hydroxykynurenamine + Oxygen <=> 4,8-Dihydroxyquinoline + Ammonia + Hydrogen peroxide (R04907, EC 1.4.3.4). Catalysed by monoamine oxidase: MAOB (103296426), MAOA (103296427).
- 2-Oxoadipate => Glutaryl-CoA. 2-Oxoadipate + CoA + NAD+ <=> Glutaryl-CoA + CO2 + NADH + H+ (R01933, EC 1.2.1.-). Catalysed by dihydrolipoyl dehydrogenase: DLD (103293734); 2-oxoglutarate dehydrogenase E2 component (dihydrolipoamide succinyltransferase): DLST (103283573); 2-oxoadipate dehydrogenase E1 component: DHTKD1 (103294022).
- Glutaryl-CoA => Crotonoyl-CoA. Glutaryl-CoA + Electron-transferring flavoprotein <=> Crotonoyl-CoA + Reduced electron-transferring flavoprotein + CO2 (R02488, EC 1.3.8.6). Catalysed by glutaryl-CoA dehydrogenase: GCDH (103301008).
- Crotonoyl-CoA => (S)-3-Hydroxybutanoyl-CoA. (S)-3-Hydroxybutanoyl-CoA <=> Crotonoyl-CoA + H2O (R03026, EC 4.2.1.17). Catalysed by enoyl-CoA hydratase: ECHS1 (103288608); enoyl-CoA hydratase / 3-hydroxyacyl-CoA dehydrogenase / 3,2-trans-enoyl-CoA isomerase: EHHADH (103300660); enoyl-CoA hydratase / long-chain 3-hydroxyacyl-CoA dehydrogenase: HADHA (103305542).
- (S)-3-Hydroxybutanoyl-CoA => Acetoacetyl-CoA. (S)-3-Hydroxybutanoyl-CoA + NAD+ <=> Acetoacetyl-CoA + NADH + H+ (R01975, EC 1.1.1.35). Catalysed by 3-hydroxyacyl-CoA dehydrogenase: HADH (103293874); enoyl-CoA hydratase / 3-hydroxyacyl-CoA dehydrogenase / 3,2-trans-enoyl-CoA isomerase: EHHADH.
- Acetoacetyl-CoA => Acetyl-CoA. 2 Acetyl-CoA <=> CoA + Acetoacetyl-CoA (R00238, EC 2.3.1.9). Catalysed by acetyl-CoA C-acetyltransferase: ACAT2 (103297930), ACAT1 (103299248).
- 5-Hydroxy-L-tryptophan => 5-Hydroxy-N-formylkynurenine. 5-Hydroxy-L-tryptophan + Oxygen <=> 5-Hydroxy-N-formylkynurenine (R02702, EC 1.13.11.52). Catalysed by indoleamine 2,3-dioxygenase: IDO1, IDO2.
- 5-Hydroxy-N-formylkynurenine => 5-Hydroxykynurenine. 5-Hydroxy-N-formylkynurenine + H2O <=> 5-Hydroxykynurenine + Formate (R04911, EC 3.5.1.9). Catalysed by arylformamidase: AFMID.
- 5-Hydroxykynurenine => 5-Hydroxykynurenamine. 5-Hydroxykynurenamine + CO2 <=> 5-Hydroxykynurenine (R04909, EC 4.1.1.28). Catalysed by aromatic-L-amino-acid/L-tryptophan decarboxylase: DDC.
- 5-Hydroxykynurenamine => 4,6-Dihydroxyquinoline. 5-Hydroxykynurenamine + H2O + Oxygen <=> 4,6-Dihydroxyquinoline + Ammonia + Hydrogen peroxide + H2O (R04908, EC 1.4.3.4). Catalysed by monoamine oxidase: MAOB, MAOA.
- Serotonin => 5-Hydroxyindoleacetaldehyde. Serotonin + H2O + Oxygen <=> 5-Hydroxyindoleacetaldehyde + Ammonia + Hydrogen peroxide (R02908, EC 1.4.3.4). Catalysed by monoamine oxidase: MAOB, MAOA.
- 5-Hydroxyindoleacetaldehyde => 5-Hydroxyindoleacetate. 5-Hydroxyindoleacetaldehyde + NAD+ + H2O <=> 5-Hydroxyindoleacetate + H+ + NADH (R04903, EC 1.2.1.3). Catalysed by aldehyde dehydrogenase (NAD+): ALDH1B1, ALDH2, ALDH16A1, ALDH3A2, 129147175; aldehyde dehydrogenase family 9 member A1: ALDH9A1; aldehyde dehydrogenase family 7 member A1: ALDH7A1.
- 5-Hydroxyindoleacetate => 5-Methoxyindoleacetate. S-Adenosyl-L-methionine + 5-Hydroxyindoleacetate <=> S-Adenosyl-L-homocysteine + 5-Methoxyindoleacetate (R04905, EC 2.1.1.4). Catalysed by acetylserotonin O-methyltransferase: ASMT.
- 5-Hydroxyindoleacetaldehyde => 5-Hydroxyindoleacetate. 5-Hydroxyindoleacetaldehyde + Oxygen + H2O <=> 5-Hydroxyindoleacetate + Hydrogen peroxide (R04904, EC 1.2.3.1). Catalysed by aldehyde oxidase: 103290550, 103290551, AOX1 (103290620).
- Serotonin => Formyl-5-hydroxykynurenamine. Serotonin + Oxygen <=> Formyl-5-hydroxykynurenamine (R02909, EC 1.13.11.52). Catalysed by indoleamine 2,3-dioxygenase: IDO1, IDO2.
- Melatonin => Formyl-N-acetyl-5-methoxykynurenamine. Melatonin + Oxygen <=> Formyl-N-acetyl-5-methoxykynurenamine (R03628, EC 1.13.11.52). Catalysed by indoleamine 2,3-dioxygenase: IDO1, IDO2.
- Melatonin => 6-Hydroxymelatonin. Melatonin + [Reduced NADPH---hemoprotein reductase] + Oxygen <=> 6-Hydroxymelatonin + [Oxidized NADPH---hemoprotein reductase] + H2O (R03629, EC 1.14.14.1). Catalysed by cytochrome P450 family 1 subfamily A1: 103300190; cytochrome P450 family 1 subfamily B1: 103305457.
- Tryptamine => Indole-3-acetaldehyde. Tryptamine + H2O + Oxygen <=> Indole-3-acetaldehyde + Ammonia + Hydrogen peroxide (R02173, EC 1.4.3.22, 1.4.3.4). Catalysed by monoamine oxidase: MAOB, MAOA; diamine oxidase: 103301763.

Modules complete in this genome
- Melatonin biosynthesis, animals, tryptophan => serotonin => melatonin (M00037)
- Tryptophan metabolism, tryptophan => kynurenine => 2-aminomuconate (M00038)
- NAD biosynthesis, tryptophan => quinolinate => NAD (M00912)
